Organism: Thermoactinomyces vulgaris 2H, genome GCF_005886755.1 (Bacilli); 3 of 11 orthologous groups of one pathway present.

- Gdh, Glucose 1-dehydrogenase (COG1063; EC 1.1.1.47): FA954_RS01545 (WP_231564603.1, 346 aa)
  (1) D-glucose + NADP(+) = D-glucono-1,5-lactone + NADPH + H(+). (2) D-glucose + NAD(+) = D-glucono-1,5-lactone + NADH + H(+)
- GntF, Gluconate kinase (COG1070; EC 2.7.1.12): FA954_RS01060 (WP_049720776.1, 501 aa), FA954_RS01085 (WP_049720771.1, 511 aa), FA954_RS10265 (WP_062843070.1, 533 aa)
  D-gluconate + ATP = 6-phospho-D-gluconate + ADP + H(+)
- GarK, Glycerate 2-kinase (COG1929; EC 2.7.1.165): FA954_RS12985 (WP_037996401.1, 385 aa)
  (R)-glycerate + ATP = (2R)-2-phosphoglycerate + ADP + H(+)
Not found in this genome: Gld (COG2303), Gnl (COG3386), GntK (COG3265), Gad (COG4948), CutA (COG1529), CutB (COG1319), CutC (COG2080), GckA (COG2379)

Pathway or system: Non-phosphorylated Entner-Doudoroff pathway.
